Organism: Vigna angularis

Inferred computationally, by protein orthology, from the curated rice pathway; names of forms and residue numbers follow that pathway's proteins.

Steps, following the curated links (steps without a link are placed after those that make their inputs):

Step 1. 2-dehydro-3-deoxyphosphoheptonate aldolase
D-erythrose-4-phosphate + H2O + PEP → 3-deoxy-D-arabino-heptulosonate-7-phosphate + Pi
Location: plastid stroma
Enzyme or catalyst: 3-deoxy-7-phosphoheptulonate synthase, 3-deoxy-7-phosphoheptulonate synthase activity (EC 2.5.1.54)
Where:
  PEP = phosphonatoenolpyruvate
  3-deoxy-D-arabino-heptulosonate-7-phosphate = 7-phospho-2-dehydro-3-deoxy-D-arabino-heptonic acid
  3-deoxy-7-phosphoheptulonate synthase = any of Homologues of phospho-2-dehydro-3-deoxyheptonate aldolase (LOC_OS03G27230.1), LOC108343481
  Homologues of phospho-2-dehydro-3-deoxyheptonate aldolase (LOC_OS03G27230.1) = any of LR48_Vigan07g195400, LR48_Vigan04g192400
Next: step 2

Step 2. 3-dehydroquinate synthase
3-deoxy-D-arabino-heptulosonate-7-phosphate → 3DHQ + Pi
Location: plastid stroma
Enzyme or catalyst: LOC108321281, 3-dehydroquinate synthase activity (EC 4.2.3.4)
Where:
  3DHQ = 3-dehydroquinate
Next: step 3

Step 3. 3-dehydroquinate dehydratase
3DHQ → 3-dehydro-shikimate + H2O
Location: plastid stroma
Enzyme or catalyst: Homologues of bifunctional 3-dehydroquinate dehydratase/shikimate dehydrogenase,chloroplast precursor (LOC_OS01G27750.1), 3-dehydroquinate dehydratase activity (EC 4.2.1.10)
Where:
  3-dehydro-shikimate = 3-dehydroshikimic acid
  Homologues of bifunctional 3-dehydroquinate dehydratase/shikimate dehydrogenase,chloroplast precursor (LOC_OS01G27750.1) = any of LR48_Vigan10g094100, LR48_Vigan564s001800, LOC108335874, LR48_Vigan01g061700
Next: step 4

Step 4. Shikimate 5-dehydrogenase
3-dehydro-shikimate + NADPH → SKM + NADP+
Location: plastid stroma
Enzyme or catalyst: Homologues of bifunctional 3-dehydroquinate dehydratase/shikimate dehydrogenase,chloroplast precursor (LOC_OS01G27750.1), shikimate 3-dehydrogenase (NADP+) activity (EC 1.1.1.25)
Where:
  SKM = shikimic acid
Next: step 5

Step 5. shikimate-kinase
SKM + ATP → SKMP + ADP
Location: plastid stroma
Enzyme or catalyst: Shikimate kinase, shikimate kinase activity (EC 2.7.1.71)
Where:
  SKMP = 3-phosphoshikimic acid
  Shikimate kinase = any of Homologues of shikimate kinase (LOC_OS04G54800.1), Homologues of expressed protein//shikimate kinase (LOC_OS02G46220.1), LR48_Vigan10g163800, LR48_Vigan06g082500
  Homologues of shikimate kinase (LOC_OS04G54800.1) = any of LR48_Vigan04g106700, LOC108323800
  Homologues of expressed protein//shikimate kinase (LOC_OS02G46220.1) = any of LOC108343420, LOC108335168

Step 6. Chorismate synthase
5-enolpyruvyl-shikimate-3-phosphate + Pi → CRSM
Location: plastid stroma
Enzyme or catalyst: LOC108326296, chorismate synthase activity (EC 4.2.3.5)
Where:
  5-enolpyruvyl-shikimate-3-phosphate = 5-O-(1-carboxyvinyl)-3-phosphoshikimic acid
  CRSM = chorismic acid

Genes (15): LOC108321281, LOC108323800, LOC108326296, LOC108335168, LOC108335874, LOC108343420, LOC108343481, LR48_Vigan01g061700, LR48_Vigan04g106700, LR48_Vigan04g192400, LR48_Vigan06g082500, LR48_Vigan07g195400, LR48_Vigan10g094100, LR48_Vigan10g163800, LR48_Vigan564s001800

Name of the pathway: Chorismate biosynthesis
Plant Reactome R-VAN-1119430; GO: chorismate biosynthetic process (GO:0009423)

Part of: Amino acid biosynthesis